# Fatty acid degradation - Robiginitalea biformata
KEGG pathway rbi00071
Organism: Robiginitalea biformata (Prokaryotes > Bacteria > Bacteroidota > Robiginitalea)
Projected from a reference pathway through KEGG orthologs, so not all of it need apply to this organism.
Class: Metabolism > Lipid metabolism

beta-Oxidation (module M00087, partly present)
(1) Palmitoyl-CoA => trans-Hexadec-2-enoyl-CoA. Palmitoyl-CoA + FAD <=> trans-Hexadec-2-enoyl-CoA + FADH2 (R01279, EC 1.3.3.6). Catalysed by acyl-CoA oxidase: RB2501_03675.
(2) trans-Hexadec-2-enoyl-CoA <=> (S)-3-Hydroxyhexadecanoyl-CoA. Reaction R04738. No gene is listed for this step.
(3) (S)-3-Hydroxyhexadecanoyl-CoA <=> 3-Oxopalmitoyl-CoA. (S)-3-Hydroxyhexadecanoyl-CoA + NAD+ <=> 3-Oxopalmitoyl-CoA + NADH + H+ (R04737, EC 1.1.1.35). Catalysed by 3-hydroxyacyl-CoA dehydrogenase: RB2501_00411.
(4) 3-Oxopalmitoyl-CoA <=> Tetradecanoyl-CoA + Acetyl-CoA. Tetradecanoyl-CoA + Acetyl-CoA <=> CoA + 3-Oxopalmitoyl-CoA (R03991, EC 2.3.1.16). Catalysed by acetyl-CoA acyltransferase: RB2501_00421.
(5) Tetradecanoyl-CoA => trans-Tetradec-2-enoyl-CoA. Tetradecanoyl-CoA + FAD <=> trans-Tetradec-2-enoyl-CoA + FADH2 (R03990, EC 1.3.3.6). Catalysed by acyl-CoA oxidase: RB2501_03675.
(6) trans-Tetradec-2-enoyl-CoA <=> (S)-3-Hydroxytetradecanoyl-CoA. Reaction R04740. No gene is listed for this step.
(7) (S)-3-Hydroxytetradecanoyl-CoA <=> 3-Oxotetradecanoyl-CoA. (S)-3-Hydroxytetradecanoyl-CoA + NAD+ <=> 3-Oxotetradecanoyl-CoA + NADH (R04739, EC 1.1.1.35). Catalysed by 3-hydroxyacyl-CoA dehydrogenase: RB2501_00411.
(8) 3-Oxotetradecanoyl-CoA <=> Lauroyl-CoA + Acetyl-CoA. Lauroyl-CoA + Acetyl-CoA <=> CoA + 3-Oxotetradecanoyl-CoA (R03858, EC 2.3.1.16). Catalysed by acetyl-CoA acyltransferase: RB2501_00421.
(9) Lauroyl-CoA => 2-trans-Dodecenoyl-CoA. Lauroyl-CoA + FAD <=> 2-trans-Dodecenoyl-CoA + FADH2 (R03857, EC 1.3.3.6). Catalysed by acyl-CoA oxidase: RB2501_03675.
(10) 2-trans-Dodecenoyl-CoA <=> (S)-3-Hydroxydodecanoyl-CoA. Reaction R04170. No gene is listed for this step.
(11) (S)-3-Hydroxydodecanoyl-CoA <=> 3-Oxododecanoyl-CoA. (S)-3-Hydroxydodecanoyl-CoA + NAD+ <=> 3-Oxododecanoyl-CoA + NADH + H+ (R04741, EC 1.1.1.35). Catalysed by 3-hydroxyacyl-CoA dehydrogenase: RB2501_00411.
(12) 3-Oxododecanoyl-CoA <=> Decanoyl-CoA + Acetyl-CoA. Decanoyl-CoA + Acetyl-CoA <=> CoA + 3-Oxododecanoyl-CoA (R04742, EC 2.3.1.16). Catalysed by acetyl-CoA acyltransferase: RB2501_00421.
(13) Decanoyl-CoA => trans-Dec-2-enoyl-CoA. Decanoyl-CoA + FAD <=> trans-Dec-2-enoyl-CoA + FADH2 (R04754, EC 1.3.3.6). Catalysed by acyl-CoA oxidase: RB2501_03675.
(14) trans-Dec-2-enoyl-CoA <=> (S)-Hydroxydecanoyl-CoA. Reaction R04744. No gene is listed for this step.
(15) (S)-Hydroxydecanoyl-CoA <=> 3-Oxodecanoyl-CoA. (S)-Hydroxydecanoyl-CoA + NAD+ <=> 3-Oxodecanoyl-CoA + NADH + H+ (R04743, EC 1.1.1.35). Catalysed by 3-hydroxyacyl-CoA dehydrogenase: RB2501_00411.
(16) 3-Oxodecanoyl-CoA <=> Octanoyl-CoA + Acetyl-CoA. Octanoyl-CoA + Acetyl-CoA <=> CoA + 3-Oxodecanoyl-CoA (R03778, EC 2.3.1.16). Catalysed by acetyl-CoA acyltransferase: RB2501_00421.
(17) Octanoyl-CoA => trans-Oct-2-enoyl-CoA. Octanoyl-CoA + FAD <=> trans-Oct-2-enoyl-CoA + FADH2 (R03777, EC 1.3.3.6). Catalysed by acyl-CoA oxidase: RB2501_03675.
(18) trans-Oct-2-enoyl-CoA <=> (S)-3-Hydroxyoctanoyl-CoA. Reaction R04746. No gene is listed for this step.
(19) (S)-3-Hydroxyoctanoyl-CoA <=> 3-Oxooctanoyl-CoA. (S)-3-Hydroxyoctanoyl-CoA + NAD+ <=> 3-Oxooctanoyl-CoA + NADH + H+ (R04745, EC 1.1.1.35). Catalysed by 3-hydroxyacyl-CoA dehydrogenase: RB2501_00411.
(20) 3-Oxooctanoyl-CoA <=> Hexanoyl-CoA + Acetyl-CoA. Hexanoyl-CoA + Acetyl-CoA <=> CoA + 3-Oxooctanoyl-CoA (R04747, EC 2.3.1.16). Catalysed by acetyl-CoA acyltransferase: RB2501_00421.
(21) Hexanoyl-CoA => trans-Hex-2-enoyl-CoA. Hexanoyl-CoA + FAD <=> trans-Hex-2-enoyl-CoA + FADH2 (R04751, EC 1.3.3.6). Catalysed by acyl-CoA oxidase: RB2501_03675.
(22) trans-Hex-2-enoyl-CoA <=> (S)-Hydroxyhexanoyl-CoA. Reaction R04749. No gene is listed for this step.
(23) (S)-Hydroxyhexanoyl-CoA <=> 3-Oxohexanoyl-CoA. (S)-Hydroxyhexanoyl-CoA + NAD+ <=> 3-Oxohexanoyl-CoA + NADH + H+ (R04748, EC 1.1.1.35). Catalysed by 3-hydroxyacyl-CoA dehydrogenase: RB2501_00411.
(24) 3-Oxohexanoyl-CoA <=> Butanoyl-CoA + Acetyl-CoA. Acetyl-CoA + Butanoyl-CoA <=> CoA + 3-Oxohexanoyl-CoA (R01177, EC 2.3.1.16, 2.3.1.9). Catalysed by acetyl-CoA C-acetyltransferase: RB2501_12989; acetyl-CoA acyltransferase: RB2501_00421.
(25) Butanoyl-CoA => Crotonoyl-CoA. Butanoyl-CoA + FAD <=> FADH2 + Crotonoyl-CoA (R01175, EC 1.3.3.6). Catalysed by acyl-CoA oxidase: RB2501_03675.
(26) Crotonoyl-CoA <=> (S)-3-Hydroxybutanoyl-CoA. Reaction R03026. No gene is listed for this step.
(27) (S)-3-Hydroxybutanoyl-CoA <=> Acetoacetyl-CoA. (S)-3-Hydroxybutanoyl-CoA + NAD+ <=> Acetoacetyl-CoA + NADH + H+ (R01975, EC 1.1.1.35). Catalysed by 3-hydroxyacyl-CoA dehydrogenase: RB2501_00411.
(28) Acetoacetyl-CoA <=> Acetyl-CoA. 2 Acetyl-CoA <=> CoA + Acetoacetyl-CoA (R00238, EC 2.3.1.16, 2.3.1.9). Catalysed by acetyl-CoA C-acetyltransferase: RB2501_12989; acetyl-CoA acyltransferase: RB2501_00421.

Further reactions
Hexadecanoic acid <=> Palmitoyl-CoA. ATP + Hexadecanoic acid + CoA <=> AMP + Palmitoyl-CoA + Diphosphate (R01280, EC 6.2.1.3). Catalysed by long-chain-fatty-acid---CoA ligase: RB2501_00401.
Glutaryl-CoA => Crotonoyl-CoA. Glutaryl-CoA + FAD <=> FADH2 + Crotonoyl-CoA + CO2 (R02487, EC 1.3.8.6). Catalysed by glutaryl-CoA dehydrogenase: RB2501_04215.

Modules complete in this genome
beta-Oxidation, acyl-CoA synthesis (M00086)
